A KEGG organism pathway
Organism: Brevibacillus sp. 7WMA2 (Prokaryotes > Bacteria > Bacilli > Brevibacillus)
Derived from the reference map by orthology, which does not show that the pathway is active here.

## Genes
* GOP56_14580: undecaprenyl/decaprenyl-phosphate alpha-N-acetylglucosaminyl 1-phosphate transferase [K02851; EC 2.7.8.33, 2.7.8.35]
* GOP56_07320: MBOAT family protein [K19294]
* GOP56_18705: MBOAT family protein [K19294]
* GOP56_04235: glycosyltransferase family 2 protein [K11936; EC 2.4.1.-]
* cysE (GOP56_16695): serine O-acetyltransferase [K00640; EC 2.3.1.30]

The pathway described above: Exopolysaccharide biosynthesis - Brevibacillus sp. 7WMA2
KEGG pathway brw00543
Class: Metabolism > Glycan biosynthesis and metabolism
